Ubiquinone biosynthesis in Pelagibacterium halotolerans B2

Genome GCF_000230555.1 (Alphaproteobacteria); 4 of 9 orthologous groups present.

- UbiA, 4-hydroxybenzoate polyprenyltransferase (COG0382; EC 2.5.1.39): KKY_RS01485 (WP_014129504.1, 493 aa), KKY_RS02315 (WP_014129675.1, 308 aa)
  an all-trans-polyprenyl diphosphate + 4-hydroxybenzoate = a 4-hydroxy-3-(all-trans-polyprenyl)benzoate + diphosphate
- UbiH, 2-polyprenyl-6-methoxyphenol hydroxylase (COG0654; EC 1.14.13.240): KKY_RS05885 (WP_014130400.1, 372 aa), KKY_RS06795 (WP_014130578.1, 384 aa), KKY_RS08330 (WP_014130884.1, 389 aa), KKY_RS08645 (WP_014130944.1, 396 aa), KKY_RS09325 (WP_014131082.1, 409 aa), KKY_RS10095 (WP_014131240.1, 639 aa), KKY_RS15325 (WP_014132286.1, 579 aa), KKY_RS16125 (WP_014132443.1, 408 aa), KKY_RS18460 (WP_014132911.1, 407 aa), KKY_RS18725 (WP_041528901.1, 541 aa)
  a 2-(all-trans-polyprenyl)phenol + NADPH + O2 + H(+) = a 3-(all-trans-polyprenyl)benzene-1,2-diol + NADP(+) + H2O
- AarF, Probable protein kinase of UbiI (COG0661): KKY_RS16675 (WP_014132555.1, 515 aa)
- UbiG, 2-polyprenyl-6-hydroxyphenol methylase (COG2227; EC 2.1.1.222): KKY_RS14115 (WP_014132041.1, 247 aa)
  a 3-(all-trans-polyprenyl)benzene-1,2-diol + S-adenosyl-L-methionine = a 2-methoxy-6-(all-trans-polyprenyl)phenol + S-adenosyl-L-homocysteine + H(+)
Not found in this genome: UbiC (COG3161), UbiD (COG0043), UbiX (COG0163), COQ7 (COG2941), COQ4 (COG5031)
